Taurine Metabolism (SMP0381088, PW388822)

Organism: Megasphaera elsdenii DSM 20460
Category: Metabolite Pathway / Metabolic
Propagated by homology from SMP0000797

Description
Taurine enters into the cytoplasm through a taurine ATP-binding cassette (ABC) transporters. Once inside, the enzyme taurine dioxygenase encourages the interaction between taurine, oxoglutaric acid and oxygen resulting in the release of succinic acid, sulfite, aminoacetaldehyde, and carbon dioxide.

Proteins
Glutamate racemase; ABC transporter

Genes in the diagram
MELS_1534, murI, MELS_2228, MELS_1714

Compounds and other labels in the diagram
ABC Transporter; Adenosine diphosphate; Adenosine triphosphate; Aminoacetaldehyde; Carbon dioxide; Hydrogen Ion; Oxoglutaric acid; Oxygen; Phosphate; Protein; Succinic acid; Sulfate; Sulfite; Taurine; Water